MapMan bin: RNA biosynthesis > transcriptional regulation > C2C2 transcription factor superfamily > GATA trancription factor families > transcription factor (D-GATA)
Species: Aquilegia oxysepala
Database: MapMan bin assignment (PLAZA 5.0)
Identifier: 15.5.1.3.3
Parent bin: RNA biosynthesis > transcriptional regulation > C2C2 transcription factor superfamily > GATA trancription factor families

Genes assigned to this bin (4):
Aqoxy5G02397, Aqoxy3G03764, Aqoxy3G02671, Aqoxy3G02672
